# Protein homeostasis > proteolysis > protease inhibitor activities > Serpin protease inhibitor

Organism: Olea europaea
Source: MapMan bin assignment (PLAZA 5.0)

Genes assigned to this bin (9):
- Oeu009569.1
- Oeu011531.1
- Oeu011550.1
- Oeu029846.1
- Oeu029847.1
- Oeu036543.1
- Oeu036544.1
- Oeu036545.1
- Oeu061092.1

Identifier: 19.4.6.1
Parent bin: Protein homeostasis > proteolysis > protease inhibitor activities
